Organism: Vagococcus zengguangii. Proteins placed by automatic annotation (unreviewed entries).

Sub-pathway: xanthine from guanine
Step 1 of 1: guanine deaminase (EC 3.5.4.3). Genes: guaD (FA707_09900, A0A4D7CVG4)
  guanine + H2O + H(+) = xanthine + NH4(+) [RHEA:14665]

Pathway: guanine degradation (purine metabolism) in Vagococcus zengguangii.
